Organism: Cucumis sativus
Source: PlantRegMap
Method: promoter scan with the factor's binding motif, no further support

Genes with the motif in their promoter (152):
Cucsa.312170, Cucsa.045060, Cucsa.148800, Cucsa.098820, Cucsa.291550, Cucsa.359170, Cucsa.316090, Cucsa.107190, Cucsa.167140, Cucsa.197570, Cucsa.239220, Cucsa.364760, Cucsa.075850, Cucsa.352790, Cucsa.130240, Cucsa.237650, Cucsa.365720, Cucsa.255380, Cucsa.311990, Cucsa.218910, Cucsa.115390, Cucsa.109430, Cucsa.312830, Cucsa.008880, Cucsa.045660,
Cucsa.056210, Cucsa.395330, Cucsa.079570, Cucsa.340280, Cucsa.096950, Cucsa.285040, Cucsa.094090, Cucsa.232120, Cucsa.200340, Cucsa.143900, Cucsa.385390, Cucsa.378490, Cucsa.165880, Cucsa.058490, Cucsa.296050, Cucsa.359100, Cucsa.104770, Cucsa.103560, Cucsa.234220, Cucsa.255710, Cucsa.189300, Cucsa.151620, Cucsa.310980, Cucsa.143980, Cucsa.271130,
Cucsa.360660, Cucsa.099620, Cucsa.189500, Cucsa.178960, Cucsa.394080, Cucsa.112970, Cucsa.078230, Cucsa.120770, Cucsa.370490, Cucsa.045180, Cucsa.116120, Cucsa.198310, Cucsa.166170, Cucsa.363010, Cucsa.048870, Cucsa.179860, Cucsa.383460, Cucsa.257150, Cucsa.293940, Cucsa.112550, Cucsa.113400, Cucsa.181800, Cucsa.094460, Cucsa.097930, Cucsa.339660,
Cucsa.129360, Cucsa.106870, Cucsa.195150, Cucsa.132110, Cucsa.212680, Cucsa.342530, Cucsa.089260, Cucsa.289240, Cucsa.119530, Cucsa.174750, Cucsa.058830, Cucsa.017330, Cucsa.363180, Cucsa.182680, Cucsa.337140, Cucsa.156070, Cucsa.301790, Cucsa.043640, Cucsa.135630, Cucsa.045610, Cucsa.150010, Cucsa.255150, Cucsa.196400, Cucsa.133510, Cucsa.271560,
Cucsa.160760, Cucsa.136230, Cucsa.113190, Cucsa.104780, Cucsa.161660, Cucsa.379010, Cucsa.254110, Cucsa.205790, Cucsa.098490, Cucsa.205450, Cucsa.259620, Cucsa.334600, Cucsa.255290, Cucsa.021690, Cucsa.047330, Cucsa.062090, Cucsa.374660, Cucsa.062320, Cucsa.047260, Cucsa.121640, Cucsa.312960, Cucsa.157400, Cucsa.288620, Cucsa.309400, Cucsa.106990,
Cucsa.109590, Cucsa.223420, Cucsa.284190, Cucsa.308300, Cucsa.113730, Cucsa.279440, Cucsa.318680, Cucsa.266970, Cucsa.322950, Cucsa.178740, Cucsa.298530, Cucsa.106030, Cucsa.127450, Cucsa.288610, Cucsa.242040, Cucsa.321410, Cucsa.129260, Cucsa.025130, Cucsa.124820, Cucsa.304690, Cucsa.033640, Cucsa.075500, Cucsa.130530, Cucsa.321320, Cucsa.090570,
Cucsa.148080, Cucsa.149820

Regulon: Cucsa.044390 targets
